# Porphyrin metabolism - Riemerella anatipestifer ATCC 11845 = DSM 15868
KEGG pathway ran00860
Organism: Riemerella anatipestifer ATCC 11845 = DSM 15868 (Prokaryotes > Bacteria > Bacteroidota > Riemerella)
Derived from the reference map by orthology, which does not show that the pathway is active here.
Class: Metabolism > Metabolism of cofactors and vitamins

Heme biosynthesis, plants and bacteria, glutamate => heme (module M00121, partly present)
1) L-Glutamate => L-Glutamyl-tRNA(Glu). Reaction R05578. No gene is listed for this step.
2) L-Glutamyl-tRNA(Glu) => (S)-4-Amino-5-oxopentanoate. L-Glutamyl-tRNA(Glu) + NADPH + H+ <=> (S)-4-Amino-5-oxopentanoate + tRNA(Glu) + NADP+ (R04109, EC 1.2.1.70). Catalysed by glutamyl-tRNA reductase: Riean_1365.
3) (S)-4-Amino-5-oxopentanoate => 5-Aminolevulinate. 5-Aminolevulinate <=> (S)-4-Amino-5-oxopentanoate (R02272, EC 5.4.3.8). Catalysed by glutamate-1-semialdehyde 2,1-aminomutase: Riean_1718.
4) 5-Aminolevulinate => Porphobilinogen. 2 5-Aminolevulinate <=> Porphobilinogen + 2 H2O (R00036, EC 4.2.1.24). Catalysed by porphobilinogen synthase: Riean_0631.
5) Porphobilinogen => Hydroxymethylbilane. 4 Porphobilinogen + H2O <=> Hydroxymethylbilane + 4 Ammonia (R00084, EC 2.5.1.61). Catalysed by hydroxymethylbilane synthase: Riean_1364.
6) Hydroxymethylbilane => Uroporphyrinogen III. Hydroxymethylbilane <=> Uroporphyrinogen III + H2O (R03165, EC 4.2.1.75). Catalysed by uroporphyrinogen-III synthase: Riean_1209, Riean_1363.
7) Uroporphyrinogen III => Coproporphyrinogen III. Uroporphyrinogen III <=> Coproporphyrinogen III + 4 CO2 (R03197, EC 4.1.1.37). Catalysed by uroporphyrinogen decarboxylase: Riean_1362.
8) Coproporphyrinogen III => Protoporphyrinogen IX. Coproporphyrinogen III + 2 S-Adenosyl-L-methionine <=> Protoporphyrinogen IX + 2 CO2 + 2 L-Methionine + 2 5'-Deoxyadenosine (R06895, EC 1.3.98.3). Catalysed by oxygen-independent coproporphyrinogen III oxidase: Riean_0361.
9) Protoporphyrinogen IX => Protoporphyrin. Protoporphyrinogen IX + 3 Acceptor <=> Protoporphyrin + 3 Reduced acceptor (R12605, EC 1.3.99.-). Catalysed by protoporphyrinogen IX oxidase: Riean_0097.
10) Protoporphyrin => Heme. Protoporphyrin + Fe2+ <=> Heme + 2 H+ (R00310, EC 4.98.1.1). Catalysed by protoporphyrin/coproporphyrin ferrochelatase: Riean_1405.

Further reactions
* Cob(II)yrinate a,c diamide => Adenosyl cobyrinate a,c diamide. 2 ATP + 2 Cob(II)yrinate a,c diamide + [Reduced NADPH---hemoprotein reductase] <=> 2 Triphosphate + 2 Adenosyl cobyrinate a,c diamide + [Oxidized NADPH---hemoprotein reductase] (R12184, EC 2.5.1.17). Catalysed by cob(I)alamin adenosyltransferase: Riean_1698.
* Coproporphyrin III => Fe-coproporphyrin III. Fe-coproporphyrin III + 2 H+ <=> Coproporphyrin III + Fe2+ (R11329, EC 4.99.1.9). Catalysed by protoporphyrin/coproporphyrin ferrochelatase: Riean_1405.
* Cob(I)yrinate a,c diamide => Adenosyl cobyrinate a,c diamide. Cob(I)yrinate a,c diamide + ATP <=> Adenosyl cobyrinate a,c diamide + Triphosphate (R05220, EC 2.5.1.17). Catalysed by cob(I)alamin adenosyltransferase: Riean_1698.
* Uroporphyrinogen I => Coproporphyrinogen I. Uroporphyrinogen I <=> Coproporphyrinogen I + 4 CO2 (R04972, EC 4.1.1.37). Catalysed by uroporphyrinogen decarboxylase: Riean_1362.
* Cob(I)alamin => Cobamide coenzyme. ATP + Cob(I)alamin <=> Triphosphate + Cobamide coenzyme (R01492, EC 2.5.1.17). Catalysed by cob(I)alamin adenosyltransferase: Riean_1698.
* Cobinamide => Adenosyl cobinamide. ATP + Cobinamide <=> Triphosphate + Adenosyl cobinamide (R07268, EC 2.5.1.17). Catalysed by cob(I)alamin adenosyltransferase: Riean_1698.
